Organism: Oryza longistaminata

Inferred computationally, by protein orthology, from the curated rice pathway; names of forms and residue numbers follow that pathway's proteins.

Steps (the source gives no order; links and order are inferred where one step's product is used by another):

Reaction 1: Expression of PhyB (ABA-dependent)
Outputs: KN539121.1_FG011
Takes place in: nucleoplasm
Inhibited by: ABA
Where:
  ABA = (+)-abscisate
Leads to: step 2

Reaction 2: Expression of Ehd1 (ABA-dependent)
Outputs: KN538862.1_FG004
Takes place in: nucleoplasm
Inhibited by: KN539121.1_FG011

Reaction 3: Expression of TOC1 (ABA-dependent)
Outputs: KN540881.1_FG001
Takes place in: nucleoplasm
Leads to: step 4

Reaction 4: Expression of florigens (ABA-dependent)
Outputs: KN538819.1_FG007
Takes place in: nucleoplasm
Positive regulators: KN540881.1_FG001

Members (4): KN538819.1_FG007, KN538862.1_FG004, KN539121.1_FG011, KN540881.1_FG001

Name of the pathway: Drought escape (DE) via ABA-dependent pathway
Plant Reactome R-OLO-9928995

Parent pathway: Mild drought